One subsystem of EMBL GEMs Granulicoccus phenolivorans DSM 17626, a genome-scale metabolic model of Granulicoccus phenolivorans DSM 17626: 75 reactions and 57 genes.
The model file names no subsystems; reactions are grouped by the subsystem or pathway that their identifiers have in BiGG, VMH, KEGG or MetaCyc, so a group may be only a fragment of its pathway.

- H+ [extracellular space] + 2-Phosphoglycolate [extracellular space] <-> 2-Phosphoglycolate [cytosol] + H+ [cytosol]. 2 Phosphoglycolate transport inout via proton symport, no gene assigned.
- L Arabinitol [extracellular space] <-> L Arabinitol [cytosol]. L arabinitol transport via passive diffusion, no gene assigned.
- 4-Aminobenzoate [extracellular space] <-> 4-Aminobenzoate [cytosol]. 4 aminobenzoate extracellular to cytosol, no gene assigned.
- ATP [cytosol] + H2O [cytosol] + R Acetoin [extracellular space] -> ADP [cytosol] + H+ [cytosol] + Phosphate [cytosol] + R Acetoin [cytosol]. Acetoin transport via ABC system, no gene assigned.
- Acetyl-cystine-bimane [cytosol] <-> Acetyl-cystine-bimane [extracellular space]. ACYSBMNt, no gene assigned.
- ATP [cytosol] + H2O [cytosol] + L-Alanine [extracellular space] -> ADP [cytosol] + L-Alanine [cytosol] + H+ [cytosol] + Phosphate [cytosol]. L-alanine transport via ABC system, encoded by WP_026925769.1 and WP_026925772.1 and WP_026925773.1 and WP_035756706.1 and WP_081683703.1.
- Bimane [cytosol] <-> Bimane [extracellular space]. BMNt, no gene assigned.
- ATP [cytosol] + H2O [cytosol] + Butanesulfonate [extracellular space] -> ADP [cytosol] + H+ [cytosol] + Phosphate [cytosol] + Butanesulfonate [cytosol]. Butanesulfonate transport via ABC system, encoded by WP_026925742.1 and WP_035758987.1 and WP_081683699.1.
- ATP [cytosol] + Calcium [cytosol] + H2O [cytosol] -> ADP [cytosol] + H+ [cytosol] + Phosphate [cytosol] + Calcium [extracellular space]. Calcium efflux  via ABC system (EC 3.6.3, 3.6.3.8), encoded by WP_035757131.1.
- Calcium [cytosol] + H+ [extracellular space] <-> H+ [cytosol] + Calcium [extracellular space]. Calcium transport inout via proton antiporter, no gene assigned.
- ATP [cytosol] + Cadmium [cytosol] + H2O [cytosol] -> ADP [cytosol] + H+ [cytosol] + Phosphate [cytosol] + Cadmium [extracellular space]. Cadmium transport out via ABC system (EC 3.6.3.46), encoded by WP_035757450.1 or WP_077684793.1.
- Cadmium [cytosol] + H+ [extracellular space] + Potassium [extracellular space] -> H+ [cytosol] + Potassium [cytosol] + Cadmium [extracellular space]. Cadminum transport out via antiport, encoded by WP_026928467.1.
- ATP [cytosol] + H2O [cytosol] + Choline [extracellular space] -> ADP [cytosol] + Choline [cytosol] + H+ [cytosol] + Phosphate [cytosol]. Choline transport via ABC system, encoded by WP_026927859.1 and WP_035759194.1 and WP_051215558.1 and WP_081684164.1.
- H+ [cytosol] + 2 Chloride [extracellular space] <-> 2 Chloride [cytosol] + H+ [extracellular space]. Chloride transport via proton antiport (2:1) (periplasm), no gene assigned.
- ATP [cytosol] + H2O [cytosol] + L-Carnitine [extracellular space] -> ADP [cytosol] + L-Carnitine [cytosol] + H+ [cytosol] + Phosphate [cytosol]. L-carnitine transport via ABC system, encoded by WP_026927859.1 and WP_035759194.1 and WP_051215558.1 and WP_081684164.1.
- ATP [cytosol] + H2O [cytosol] + Crotonobetaine [extracellular space] -> ADP [cytosol] + Crotonobetaine [cytosol] + H+ [cytosol] + Phosphate [cytosol]. Crotonobetaine transport in via ABC system, no gene assigned.
- Cys-Gly [extracellular space] + H+ [extracellular space] -> Cys-Gly [cytosol] + H+ [cytosol]. Cys Gly transport in via symport, no gene assigned.
- H+ [extracellular space] + Diacetyl [cytosol] -> H+ [cytosol] + Diacetyl [extracellular space]. Diacetyl transport out via proton antiport, no gene assigned.
- ATP [cytosol] + H2O [cytosol] + Ethanesulfonate [extracellular space] -> ADP [cytosol] + H+ [cytosol] + Phosphate [cytosol] + Ethanesulfonate [cytosol]. Ethanesulfonate transport via ABC system, encoded by WP_026925742.1 and WP_035758987.1 and WP_081683699.1.
- ATP [cytosol] + H2O [cytosol] + Fe2+ [extracellular space] -> ADP [cytosol] + Fe2+ [cytosol] + H+ [cytosol] + Phosphate [cytosol]. Iron (II) transport via ABC system, encoded by WP_026927380.1 or WP_035757212.1 or (WP_026926990.1 and WP_051215031.1).
- ATP [cytosol] + H2O [cytosol] + Fe3+ [extracellular space] -> ADP [cytosol] + Fe3+ [cytosol] + H+ [cytosol] + Phosphate [cytosol]. Iron (III) transport via ABC system (EC 3.6.3.30), encoded by WP_026926990.1 and WP_051215031.1.
- Fe3+ [extracellular space] -> Fe3+ [cytosol]. Ferric iron uptake, plasma membrane, encoded by WP_051215022.1.
- H+ [extracellular space] + Folate [extracellular space] <-> H+ [cytosol] + Folate [cytosol]. Folate transport via proton simport, no gene assigned.
- D-Fructose [periplasm] + H+ [periplasm] -> D-Fructose [cytosol] + H+ [cytosol]. D-fructose transport in via proton symport (periplasm), encoded by WP_035759417.1.
- Phosphoenolpyruvate [cytosol] + Galactitol [extracellular space] -> Galactitol 1-phosphate [cytosol] + Pyruvate [cytosol]. Galactitol transport via PEP:Pyr PTS, no gene assigned.
- D-Galacturonate [extracellular space] + H+ [extracellular space] <-> D-Galacturonate [cytosol] + H+ [cytosol]. D-galacturonate transport via proton symport, reversible, encoded by WP_051215680.1 or WP_081683925.1.
- ATP [cytosol] + H2O [cytosol] + D-Glucose [extracellular space] -> ADP [cytosol] + D-Glucose [cytosol] + H+ [cytosol] + Phosphate [cytosol]. D-glucose transport via ABC system (EC 3.6.3.17), encoded by WP_026928293.1 and WP_026928294.1 and WP_081684259.1.
- H+ [extracellular space] + D Gluconate [extracellular space] -> H+ [cytosol] + D Gluconate [cytosol]. D gluconate transport via proton symport, no gene assigned.
- D-Glucuronate [extracellular space] + H+ [extracellular space] <-> D-Glucuronate [cytosol] + H+ [cytosol]. D-glucuronate transport via proton symport, reversible, encoded by WP_051215680.1 or WP_081683925.1.
- ATP [cytosol] + H2O [cytosol] + Beta-1,3/1,4-glucan (Barley, n=6, Glc beta1->3,4 Glc) [extracellular space] -> ADP [cytosol] + H+ [cytosol] + Phosphate [cytosol] + Beta-1,3/1,4-glucan (Barley, n=6, Glc beta1->3,4 Glc) [cytosol]. Glucan transport via ATP transporter, no gene assigned.
- ATP [cytosol] + H2O [cytosol] + Beta-1,3/1,4-glucan (Barley, n=4, Glc beta1->3,4 Glc) [extracellular space] -> ADP [cytosol] + H+ [cytosol] + Phosphate [cytosol] + Beta-1,3/1,4-glucan (Barley, n=4, Glc beta1->3,4 Glc) [cytosol]. Glucan transport via ATP transporter, no gene assigned.
- ATP [cytosol] + H2O [cytosol] + Glycine betaine [extracellular space] -> ADP [cytosol] + Glycine betaine [cytosol] + H+ [cytosol] + Phosphate [cytosol]. Glycine betaine transport via ABC system, encoded by (WP_026927682.1 and WP_051215489.1 and WP_081684121.1) or (WP_026927859.1 and WP_035759194.1 and WP_051215558.1 and WP_081684164.1).
- Glycine betaine [extracellular space] + H+ [extracellular space] <-> Glycine betaine [cytosol] + H+ [cytosol]. Glycine betaine transport via proton symport, reversible, no gene assigned.
- ATP [cytosol] + H2O [cytosol] + Glycerol 3-phosphate [extracellular space] -> ADP [cytosol] + Glycerol 3-phosphate [cytosol] + H+ [cytosol] + Phosphate [cytosol]. Sn-Glycerol 3-phosphate transport via ABC system (EC 3.6.3.20), encoded by WP_026926589.1 and WP_026926590.1 and WP_026926592.1 and WP_081683884.1.
- H+ [periplasm] + Hexadecanoate (n-C16:0) [periplasm] -> H+ [cytosol] + Hexadecanoate (n-C16:0) [cytosol]. Hexadecanoate transport via proton symport, encoded by WP_035757395.1.
- ATP [cytosol] + H2O [cytosol] + Hexanesulfonate [extracellular space] -> ADP [cytosol] + H+ [cytosol] + Phosphate [cytosol] + Hexanesulfonate [cytosol]. Hexanesulfonate transport via ABC system, encoded by WP_026925742.1 and WP_035758987.1 and WP_081683699.1.
- Hg2+ [extracellular space] <-> Hg2+ [cytosol]. Mercury transport, encoded by WP_026926378.1.
- Indole 3 acetaldehyde [cytosol] <-> Indole 3 acetaldehyde [extracellular space]. Indoleacetaldehyde transport  extracellular, no gene assigned.
- ATP [cytosol] + H2O [cytosol] + L-Isoleucine [extracellular space] -> ADP [cytosol] + H+ [cytosol] + L-Isoleucine [cytosol] + Phosphate [cytosol]. L-isoleucine transport via ABC system, encoded by WP_026925769.1 and WP_026925772.1 and WP_026925773.1 and WP_035756706.1 and WP_081683703.1.
- ATP [cytosol] + H2O [cytosol] + Isethionate [extracellular space] -> ADP [cytosol] + H+ [cytosol] + Phosphate [cytosol] + Isethionate [cytosol]. Isethionate transport via ABC system, encoded by WP_026925742.1 and WP_035758987.1 and WP_081683699.1.
- ATP [cytosol] + H2O [cytosol] + L-Leucine [extracellular space] -> ADP [cytosol] + H+ [cytosol] + L-Leucine [cytosol] + Phosphate [cytosol]. L-leucine transport via ABC system, encoded by WP_026925769.1 and WP_026925772.1 and WP_026925773.1 and WP_035756706.1 and WP_081683703.1.
- ATP [cytosol] + H2O [cytosol] + Laminaribiose [extracellular space] -> ADP [cytosol] + H+ [cytosol] + Phosphate [cytosol] + Laminaribiose [cytosol]. Laminoribiose transport via ABC-transporter, no gene assigned.
- ATP [cytosol] + H2O [cytosol] + Maltose [extracellular space] -> ADP [cytosol] + H+ [cytosol] + Maltose [cytosol] + Phosphate [cytosol]. Maltose transport via ABC system (EC 3.6.3.19), encoded by WP_026928293.1 and WP_026928294.1 and WP_081684259.1.
- ATP [cytosol] + H2O [cytosol] + Maltoheptaose [extracellular space] -> ADP [cytosol] + H+ [cytosol] + Maltoheptaose [cytosol] + Phosphate [cytosol]. MALTHPabc, encoded by WP_026928293.1 and WP_026928294.1 and WP_081684259.1.
- ATP [cytosol] + H2O [cytosol] + L-Methionine [extracellular space] -> ADP [cytosol] + H+ [cytosol] + L-Methionine [cytosol] + Phosphate [cytosol]. L-methionine transport via ABC system, encoded by WP_026928444.1 and WP_035759809.1 and WP_051215739.1.
- Magnesium [extracellular space] -> Magnesium [cytosol]. Magnesium transport in/out via permease (no H+), encoded by WP_051215308.1 or WP_081683999.1.
- H+ [extracellular space] + Mn2+ [extracellular space] -> H+ [cytosol] + Mn2+ [cytosol]. Manganese transport in via proton symport, no gene assigned.
- ATP [cytosol] + H2O [cytosol] + Methanesulfonate [extracellular space] -> ADP [cytosol] + H+ [cytosol] + Methanesulfonate [cytosol] + Phosphate [cytosol]. Methanesulfonate transport via ABC system, encoded by WP_026925742.1 and WP_035758987.1 and WP_081683699.1.
- Sodium [cytosol] + 2 H+ [extracellular space] -> 2 H+ [cytosol] + Sodium [extracellular space]. Sodium proton antiporter (H:NA is 2), encoded by WP_081683830.1.
- ATP [cytosol] + H2O [cytosol] + Phosphate [extracellular space] -> ADP [cytosol] + H+ [cytosol] + 2 Phosphate [cytosol]. Phosphate transport via ABC system (EC 3.6.3.27), encoded by WP_026925839.1.
- ATP [cytosol] + H2O [cytosol] + L-Proline [extracellular space] -> ADP [cytosol] + H+ [cytosol] + Phosphate [cytosol] + L-Proline [cytosol]. L-proline transport via ABC system, encoded by (WP_026927682.1 and WP_051215489.1 and WP_081684121.1) or (WP_026927859.1 and WP_035759194.1 and WP_051215558.1 and WP_081684164.1).
- ATP [cytosol] + H2O [cytosol] + D-Ribose [extracellular space] -> ADP [cytosol] + H+ [cytosol] + Phosphate [cytosol] + D-Ribose [cytosol]. D-ribose transport via ABC system (EC 3.6.3.17), encoded by WP_026928293.1 and WP_026928294.1 and WP_081684259.1.
- H+ [extracellular space] + Shikimate [extracellular space] <-> H+ [cytosol] + Shikimate [cytosol]. SKMt2, encoded by WP_035759257.1.
- H+ [extracellular space] + Sulfate [extracellular space] -> H+ [cytosol] + Sulfate [cytosol]. Sulfate transport in via proton symport, encoded by WP_026925914.1.
- ATP [cytosol] + H2O [cytosol] + Spermidine [extracellular space] -> ADP [cytosol] + H+ [cytosol] + Phosphate [cytosol] + Spermidine [cytosol]. Spermidine transport via ABC system (EC 3.6.3.31), no gene assigned.
- Sulfur [extracellular space] <-> Sulfur [cytosol]. Sulfur diffusion, spontaneous (no gene).
- ATP [cytosol] + H2O [cytosol] + Sulfoacetate [extracellular space] -> ADP [cytosol] + H+ [cytosol] + Phosphate [cytosol] + Sulfoacetate [cytosol]. Sulfoacetate transport via ABC system, encoded by WP_026925742.1 and WP_035758987.1 and WP_081683699.1.
- ATP [cytosol] + H2O [cytosol] + Sulfate [extracellular space] -> ADP [cytosol] + H+ [cytosol] + Phosphate [cytosol] + Sulfate [cytosol]. Sulfate transport via ABC system (EC 3.6.3.25), encoded by WP_051215264.1 or (WP_026925887.1 and WP_026925888.1 and WP_035756790.1 and WP_081683720.1).
- ATP [cytosol] + H2O [cytosol] + Taurine [extracellular space] -> ADP [cytosol] + H+ [cytosol] + Phosphate [cytosol] + Taurine [cytosol]. Taurine transport via ABC system (EC 3.6.3.36), encoded by WP_026925742.1 and WP_035758987.1 and WP_081683699.1.
- H+ [extracellular space] + Thymidine [extracellular space] -> H+ [cytosol] + Thymidine [cytosol]. Thymidine transport in via proton symport, no gene assigned.
- H+ [extracellular space] + Thymine [extracellular space] <-> H+ [cytosol] + Thymine [cytosol]. Thymine transport inout via proton symport, no gene assigned.
- ATP [cytosol] + H2O [cytosol] + Trehalose [extracellular space] -> ADP [cytosol] + H+ [cytosol] + Phosphate [cytosol] + Trehalose [cytosol]. Trehalose  transport via ABC system, encoded by WP_026928293.1 and WP_026928294.1 and WP_081684259.1.
- ATP [cytosol] + H2O [cytosol] + Thiosulfate [extracellular space] -> ADP [cytosol] + H+ [cytosol] + Phosphate [cytosol] + Thiosulfate [cytosol]. Thiosulfate transport via ABC system (EC 3.6.3.25), encoded by WP_051215264.1 or (WP_026925887.1 and WP_026925888.1 and WP_035756790.1 and WP_081683720.1).
- H+ [extracellular space] + Uracil [extracellular space] -> H+ [cytosol] + Uracil [cytosol]. Uracil transport in via proton symport, encoded by WP_035757231.1.
- ATP [cytosol] + H2O [cytosol] + L-Valine [extracellular space] -> ADP [cytosol] + H+ [cytosol] + Phosphate [cytosol] + L-Valine [cytosol]. L-valine transport via ABC system, encoded by WP_026925769.1 and WP_026925772.1 and WP_026925773.1 and WP_035756706.1 and WP_081683703.1.
- ATP [cytosol] + H2O [cytosol] + Xylotriose [extracellular space] -> ADP [cytosol] + H+ [cytosol] + Phosphate [cytosol] + Xylotriose [cytosol]. Xylotriose ABC transport, no gene assigned.
- ATP [cytosol] + H2O [cytosol] + D-Xylose [extracellular space] -> ADP [cytosol] + H+ [cytosol] + Phosphate [cytosol] + D-Xylose [cytosol]. D-xylose transport via ABC system, encoded by WP_026928293.1 and WP_026928294.1 and WP_081684259.1.
- ATP [cytosol] + H2O [cytosol] + Xylan (4 backbone units, 1 glcur side chain) [extracellular space] -> ADP [cytosol] + H+ [cytosol] + Phosphate [cytosol] + Xylan (4 backbone units, 1 glcur side chain) [cytosol]. Oligo-xylan ABC transport, no gene assigned.
- ATP [cytosol] + H2O [cytosol] + Xylobiose [extracellular space] -> ADP [cytosol] + H+ [cytosol] + Phosphate [cytosol] + Xylobiose [cytosol]. Xylobiose ABC transport, no gene assigned.
- Citrate [extracellular space] + H+ [extracellular space] + Zinc [extracellular space] -> Citrate [cytosol] + H+ [cytosol] + Zinc [cytosol]. Citrate transport in via Zn complex, no gene assigned.
- Zinc [cytosol] + H+ [extracellular space] + Potassium [extracellular space] -> H+ [cytosol] + Potassium [cytosol] + Zinc [extracellular space]. Zinc transport out via antiport, encoded by WP_026928467.1.
- ATP [cytosol] + H2O [cytosol] + Co2+ [extracellular space] -> ADP [cytosol] + Co2+ [cytosol] + H+ [cytosol] + Phosphate [cytosol]. Cobalt transport via ABC system, encoded by WP_026926571.1 and WP_051215140.1 and WP_081683875.1.
- Co2+ [cytosol] <-> Co2+ [extracellular space]. Cobalt (Co+2) transport via diffusion (extracellular to cytoplasm), encoded by WP_051215308.1.
- ATP [cytosol] + H2O [cytosol] + Cu2+ [extracellular space] -> ADP [cytosol] + Cu2+ [cytosol] + H+ [cytosol] + Phosphate [cytosol]. Copper transport via ABC system (EC 3.6.3.4), encoded by WP_035758715.1.
- ATP [cytosol] + Cu2+ [cytosol] + H2O [cytosol] -> ADP [cytosol] + H+ [cytosol] + Phosphate [cytosol] + Cu2+ [extracellular space]. Copper export via ATPase (EC 3.6.3.4), encoded by WP_035757120.1 or WP_035758715.1 or WP_081683739.1.

Genes: WP_026925769.1, WP_026925772.1, WP_026925773.1, WP_035756706.1, WP_081683703.1, WP_026925742.1, WP_035758987.1, WP_081683699.1, WP_035757131.1, WP_035757450.1, WP_077684793.1, WP_026928467.1, WP_026927859.1, WP_035759194.1, WP_051215558.1, WP_081684164.1, WP_026926571.1, WP_051215140.1, WP_081683875.1, WP_051215308.1, WP_035758715.1, WP_035757120.1, WP_081683739.1, WP_026927380.1, WP_035757212.1, WP_026926990.1, WP_051215031.1, WP_051215022.1, WP_035759417.1, WP_051215680.1, WP_081683925.1, WP_026928293.1, WP_026928294.1, WP_081684259.1, WP_026927682.1, WP_051215489.1, WP_081684121.1, WP_026926589.1, WP_026926590.1, WP_026926592.1, WP_081683884.1, WP_035757395.1, WP_026926378.1, WP_026928444.1, WP_035759809.1, WP_051215739.1, WP_081683999.1, WP_081683830.1, WP_026925839.1, WP_035759257.1, WP_026925914.1, WP_051215264.1, WP_026925887.1, WP_026925888.1, WP_035756790.1, WP_081683720.1, WP_035757231.1

Subsystem: Transport